# Nutrient uptake > metal homeostasis > iron > regulation > signal transduction factor (PRI1)

Organism: Amborella trichopoda
Source: MapMan bin assignment (PLAZA 5.0)

Genes assigned to this bin (3):
- ATR0618G005
- ATR0680G338
- ATR1088G025

Identifier: 25.4.2.1.2
Parent bin: Nutrient uptake > metal homeostasis > iron > regulation
